EMBL GEMs Ottowia thiooxydans DSM 14619: Phosphate and sulfur
Organism: Ottowia thiooxydans DSM 14619
3 reactions and 1 gene.
The model file names no subsystems; reactions are grouped by the subsystem or pathway that their identifiers have in BiGG, VMH, KEGG or MetaCyc, so a group may be only a fragment of its pathway.

1. FmnRD dependent monooxygenase  methanesulfonate (FDMO_1)
   Methanesulfonate + O2 + Flavin mononucleotide reduced => Formaldehyde + FMN + H+ + H2O + Sulfite  (cytosol)
   Genes: WP_028604373.1

2. FMN dependent monooxygenase  hexanesulfonate (FDMO3_1)
   O2 + Flavin mononucleotide reduced + Hexanesulfonate => FMN + H+ + H2O + Sulfite + Hexanal  (cytosol)
   Genes: WP_028604373.1

3. FMN dependent monooxygenase  taurine (FDMO4_1)
   O2 + Taurine + Flavin mononucleotide reduced => FMN + H+ + H2O + Sulfite + Aminoacetaldehyde  (cytosol)
   Genes: WP_028604373.1